MapMan bin: Protein modification > phosphorylation > TKL protein kinase superfamily > protein kinase (DUF26)
Species: Brassica rapa
Database: MapMan bin assignment (PLAZA 5.0)
Identifier: 18.4.1.17
Parent bin: Protein modification > phosphorylation > TKL protein kinase superfamily

Genes assigned to this bin (51):
BraA02t07523Z BraA02t07526Z BraA03t12133Z BraA09t38240Z BraA06t24639Z BraA08t32963Z BraA03t12134Z BraA09t38835Z BraA01t01386Z BraA09t38337Z BraA07t31258Z BraA09t37746Z BraA09t38333Z BraA02t06716Z BraA01t00871Z BraA03t14482Z BraA04t16559Z BraA03t14481Z BraA01t01394Z BraA03t13573Z BraA01t01215Z BraA01t01391Z BraA09t38203Z BraA08t33574Z BraA09t38195Z
BraA09t38338Z BraA03t12190Z BraA09t38332Z BraA03t12196Z BraA03t14090Z BraA01t01395Z BraA09t38194Z BraA07t31259Z BraA01t01366Z BraA01t01367Z BraA01t01364Z BraA01t01388Z BraA09t38331Z BraA01t01387Z BraA06t27757Z BraA02t07424Z BraA01t01397Z BraA07t29725Z BraA01t01295Z BraA03t12192Z BraA02t08086Z BraA03t12195Z BraA08t33583Z BraA01t01389Z BraA03t12197Z
BraA03t14348Z
